Organism: Arabidopsis thaliana
Source: MapMan bin assignment (PLAZA 5.0)

Genes assigned to this bin (1):
- AT4G30600 (signal recognition particle receptor alpha subunit family protein)

MapMan bin: Protein translocation > endoplasmic reticulum > co-translational insertion system > SRP (signal recognition particle) receptor complex > component SR-alpha
Identifier: 23.3.1.2.1
Parent bin: Protein translocation > endoplasmic reticulum > co-translational insertion system > SRP (signal recognition particle) receptor complex
